RNA processing > organelle machinery > RNA modification > C-to-U RNA editing > PPR-type RNA editing factor activities > RNA editing factor (MEF7)
Magnolia biondii, MapMan bin assignment (PLAZA 5.0)

Identifier: 16.11.3.3.4.5
Parent bin: RNA processing > organelle machinery > RNA modification > C-to-U RNA editing > PPR-type RNA editing factor activities

Genes assigned to this bin (1):
- MBI04_g08939_MAGBIO
